pAo_NRRL_3488 (panAsp-GEM): Taurine and hypotaurine metabolism
Organism: Aspergillus oryzae
3 reactions and 8 genes.

reaction | equation | compartment | EC | gene rule | PMID
Spontaneous conversion | 3-sulfino-L-alanine -> L-cysteate | cytoplasm | - | - | -
Glutamate decarboxylase | L-cysteate -> CO2 + taurine | cytoplasm | 4.1.1.15 | cluster_1591 or cluster_1815 or cluster_3238 or cluster_6498 | -
Alpha-ketoglutarate-dependent taurine dioxygenase | 2-oxoglutarate + oxygen + taurine -> aminoacetaldehyde + CO2 + H2S + succinate | cytoplasm | 1.14.11.17 | cluster_10804 or cluster_11235 or cluster_1231 or cluster_3571 | -

Genes: cluster_1591, cluster_1815, cluster_3238, cluster_6498, cluster_10804, cluster_11235, cluster_1231, cluster_3571